MapMan bin: Chromatin organisation > post-translational histone modification > histone acetylation > NuA4 histone acetyltransferase complex > Piccolo module
Species: Trochodendron aralioides
Database: MapMan bin assignment (PLAZA 5.0)
Identifier: 12.3.1.1.1
Parent bin: Chromatin organisation > post-translational histone modification > histone acetylation > NuA4 histone acetyltransferase complex
Child terms with annotated genes: Chromatin organisation > post-translational histone modification > histone acetylation > NuA4 histone acetyltransferase complex > Piccolo module > component EPL1 (2); Chromatin organisation > post-translational histone modification > histone acetylation > NuA4 histone acetyltransferase complex > Piccolo module > component EAF6 (2); Chromatin organisation > post-translational histone modification > histone acetylation > NuA4 histone acetyltransferase complex > Piccolo module > acetyltransferase component HAM (4); Chromatin organisation > post-translational histone modification > histone acetylation > NuA4 histone acetyltransferase complex > Piccolo module > methylation reader component ING1 (3)

Chromatin organisation > post-translational histone modification > histone acetylation > NuA4 histone acetyltransferase complex > Piccolo module > component EPL1 (2):
TAR624G0406, TAR626G1553

Chromatin organisation > post-translational histone modification > histone acetylation > NuA4 histone acetyltransferase complex > Piccolo module > component EAF6 (2):
TAR636G3439 TAR365G1233

Chromatin organisation > post-translational histone modification > histone acetylation > NuA4 histone acetyltransferase complex > Piccolo module > acetyltransferase component HAM (4):
- TAR381G0924
- TAR376G0202
- TAR628G0303
- TAR625G0616

Chromatin organisation > post-translational histone modification > histone acetylation > NuA4 histone acetyltransferase complex > Piccolo module > methylation reader component ING1 (3):
TAR254G0001 TAR623G0799 TAR633G1836
